# Ighv1-78
Organism: Mus musculus (translated from human by orthology)
Identifier: A0A075B674

Regulation collected from pathway and interaction resources:
Arid3a (AT-rich interactive domain-containing protein 3A) acts on Ighv1-78 [SPIKE; PMID 12193717]
Foxp3 (Forkhead box protein P3) regulates transcription of Ighv1-78 [HTRIdb; PMID 20554955]
Transcription factors without a cited paper, each regulates transcription of Ighv1-78: Arid3a [TFe, DoRothEA confidence A]